KBase model GCF_000190315.1, a genome-scale metabolic model of Vulcanisaeta moutnovskia 768-28: subsystems with one or two reactions
The model file names no subsystems; reactions are grouped by the subsystem or pathway that their identifiers have in BiGG, VMH, KEGG or MetaCyc, so a group may be only a fragment of its pathway.

Biosynthesis of siderophore group nonribosomal peptides
- H2O + Isochorismate → Pyruvate + 2,3-Dihydroxy-2,3-dihydrobenzoate in the cytosol. Isochorismate pyruvate-hydrolase (EC 3.3.2.1), encoded by VMUT_RS04285.

Cysteine Metabolism
- H2O + ATP + GTP + Sulfate ⇌ Phosphate + PPi + GDP + H+ + APS in the cytosol. Sulfate adenyltransferase, encoded by VMUT_RS05540.
- H2S2O3 + O-Acetyl-L-serine + trdrd → Acetate + H+ + Sulfite + L-Cysteine + trdox in the cytosol. O3-acetyl-L-serine:thiosulfate 2-amino-2-carboxyethyltransferase (reducing, L-cysteine-forming) (EC 2.5.1.47, 2.5.1.49), encoded by VMUT_RS11055.

Transport, Vacuolar
- H2O [cytosol] → H2O [extracellular space]. H2Ot5, no gene assigned.

Purine and Pyrimidine Biosynthesis
- S-Dihydroorotate + Menaquinone 8 → Orotate + Menaquinol 8 in the cytosol. dihydroorotic acid (menaquinone-8) (EC 1.3.3.1), encoded by VMUT_RS10200.

Naphthalene degradation
- Succinyl-CoA + Naphthyl-2-methyl-succinic acid ⇌ Succinate + Naphthyl-2-methyl-succinyl-CoA in the cytosol. rxn04713 (EC 2.8.3.-), encoded by VMUT_RS06035.

Cyanoamino acid metabolism
- L-Glutamate + L-3-Cyanoalanine ⇌ H2O + gamma-Glutamyl-beta-cyanoalanine in the cytosol. (5-Glutamyl)-peptide:amino-acid 5-glutamyltransferase (EC 2.3.2.2), encoded by VMUT_RS04740.
- NH3 + Formate → H2O + Formamide in the cytosol. Formamide amidohydrolase (EC 3.5.1.49), no gene assigned.

Sulfur metabolism
- APS + FADH2 → FAD + AMP + 2 H+ + Sulfite in the cytosol. AMP,sulfite:acceptor oxidoreductase (adenosine-5'-phosphosulfate-forming) (EC 1.8.99.2), encoded by aprB and aprA.

Peptidoglycan Metabolism
- ATP + NH3 + Undecaprenyl-diphospho-N-acetylmuramoyl-(N-acetylglucosamine)-L-alanyl-D-glutamyl-L-lysyl-D-alanyl-D-alanine → ADP + Phosphate + H+ + Undecaprenyl-diphospho-N-acetylmuramoyl-(N-acetylglucosamine)-L-alanyl-D-glutaminyl-L-lysyl-D-alanyl-D-alanine in the cytosol. Undecaprenyl-diphospho-N-acetylmuramoyl-(N-acetylglucosamine)- (EC 6.3.1.2), encoded by VMUT_RS08100.

Aminobenzoate degradation
- H2O + Benzamide → NH3 + Benzoate in the cytosol. Acylamide aminohydrolase (EC 3.5.1.4), encoded by VMUT_RS02275.

Starch and sucrose metabolism
- H2O + CELB → 2 beta-D-Glucose in the cytosol. cellobiose glucohydrolase (EC 3.2.1.21), encoded by bgaS.
- H2O + CELB → 2 D-Glucose in the cytosol. cellobiose glucohydrolase (EC 3.2.1.21, 3.2.1.74), encoded by bgaS.

Synthesis and degradation of ketone bodies
- H2O + Acetyl-CoA + Acetoacetyl-CoA → CoA + H+ + HMG-CoA in the cytosol. acetyl-CoA:acetoacetyl-CoA C-acetyltransferase (thioester-hydrolysing, carboxymethyl-forming) (EC 2.3.3.10, 4.1.3.5), encoded by VMUT_RS02200.

superoxide radicals degradation
- 2 H+ + 2 O2- → O2 + H2O2 in the cytosol. Superoxide:superoxide oxidoreductase (EC 1.15.1.1), encoded by VMUT_RS04050.

superpathway of chorismate metabolism
- H2O + GTP → Formate + H+ + 7,8-Dihydroneopterin 3'-triphosphate in the cytosol. GTP 7,8-8,9-dihydrolase (EC 3.5.4.16), encoded by folE.
- 1-4-Dihydroxy-2-naphthoate + Farnesylfarnesylgeraniol → CO2 + PPi + 2-Demethylmenaquinol 8 in the cytosol. 1,4-dihydroxy-2-naphthoate octaprenyltransferase (EC 2.5.1.74), no gene assigned.

choline-O-sulfate degradation
- H2O + Choline sulfate → Sulfate + H+ + Choline in the cytosol. Choline sulfate sulfohydrolase (EC 3.1.6.6), encoded by VMUT_RS05545.

Lysine degradation
- 2-Oxo-6-aminocaproate → H2O + H+ + delta1-Piperideine-2-carboxylate in the cytosol. 6-Amino-2-oxohexanoate cyclation, no gene assigned.
- NADH + H+ + Crotonyl-CoA → NAD + Butyryl-CoA in the cytosol. Butanoyl-CoA:(acceptor) 2,3-oxidoreductase (EC 1.3.1.44, 1.3.8.1), encoded by VMUT_RS12050 and VMUT_RS07065 and VMUT_RS03520.

Butanoate metabolism
- Acetate + Butyryl-CoA ⇌ Acetyl-CoA + Butyrate in the cytosol. Butanoyl-CoA:acetate CoA-transferase (EC 2.8.3.8), encoded by VMUT_RS06035.
- ATP + CoA + Acetoacetate → PPi + AMP + H+ + Acetoacetyl-CoA in the cytosol. Acetoacetate:CoA ligase (AMP-forming) (EC 6.2.1.16), encoded by VMUT_RS03935 or (VMUT_RS11645 and VMUT_RS01910 and VMUT_RS00150 and VMUT_RS11635 and VMUT_RS00130 and VMUT_RS06635 and VMUT_RS07125 and VMUT_RS03515 and VMUT_RS09480).

Citric Acid Cycle
- Fumarate + Menaquinol 8 ⇌ Succinate + Menaquinone 8 in the cytosol. fumarate reductase (EC 1.3.99.1), encoded by VMUT_RS01350 or VMUT_RS06875 or (VMUT_RS01350 and VMUT_RS06865).
- Fumarate + 2-Demethylmenaquinol 8 ⇌ Succinate + 2-Demethylmenaquinone 8 in the cytosol. fumarate reductase (EC 1.3.99.1), encoded by VMUT_RS01350 or VMUT_RS06875 or (VMUT_RS01350 and VMUT_RS06865).

Oxidoreduction of electron transfer metabolites
- NADH [cytosol] + 4.5 H+ [cytosol] + Ubiquinone-8 [cytosol] ⇌ NAD [cytosol] + 3.5 H+ [extracellular space] + Ubiquinol-8 [cytosol]. NADH dehydrogenase (ubiquinone-8 & 3.5 protons) (EC 1.6.5.3), encoded by VMUT_RS04730 or (nuoH and VMUT_RS10135 and VMUT_RS10880 and nuoB and VMUT_RS09360 and VMUT_RS02905).

rubber biosynthesis
- Isopentenyldiphosphate + Farnesyldiphosphate → PPi + H+ + trans,trans,cis-Geranylgeranyl diphosphate in the cytosol. Farnesyl diphosphate:Isopentenyl diphosphate farnesyl cistransferase (EC 2.5.1.-), encoded by uppS.

Glutathione metabolism
- H2O + GSH ⇌ L-Glutamate + Cys-Gly in the cytosol. glutathione gamma-glutamylaminopeptidase (EC 2.3.2.2, 3.4.19.13), encoded by VMUT_RS04740.
- H2O + Cys-Gly ⇌ Glycine + L-Cysteine in the cytosol. L-cysteinylglycine dipeptidase (EC 3.4.11.1, 3.4.11.2, 3.4.11.23), encoded by map or (VMUT_RS06800 and VMUT_RS02885 and VMUT_RS00990) or VMUT_RS05070 or VMUT_RS01045 or VMUT_RS01045.

Biotin metabolism
- S-Adenosyl-L-methionine + 8-Amino-7-oxononanoate ⇌ 7-8-Diaminononanoate + S-Adenosyl-4-methylthio-2-oxobutanoate in the cytosol. S-Adenosyl-L-methionine:8-amino-7-oxononanoate aminotransferase (EC 2.6.1.62), encoded by VMUT_RS06100.

adenosylcobalamin biosynthesis II (aerobic)
- S-Adenosyl-L-methionine + UroporphyrinogenIII ⇌ S-Adenosyl-homocysteine + H+ + Precorrin 1 in the cytosol. S-adenosyl-L-methionine:uroporphyrinogen-III C-methyltransferase (EC 2.1.1.107), encoded by VMUT_RS02555.
- S-Adenosyl-L-methionine + Precorrin 1 ⇌ S-Adenosyl-homocysteine + Precorrin 2 in the cytosol. S-adenosyl-L-methionine:precorrin-1 C-methyltransferase (EC 2.1.1.107), encoded by VMUT_RS02555.

Transport, extracellular
- H+ [extracellular space] + L-Lactate [extracellular space] ⇌ H+ [cytosol] + L-Lactate [cytosol]. L-lactate reversible transport via proton symport, encoded by VMUT_RS06235.
- Ca2+ [extracellular space] + H+ [cytosol] → Ca2+ [cytosol] + H+ [extracellular space]. calcium transport in/out via proton antiporter (EC 2.A.19.-.-), no gene assigned.

aerobic respiration I (cytochrome c)
- NADH + H+ + Ubiquinone-8 → NAD + Ubiquinol-8 in the cytosol. dihydronicotinamide adenine dinucleotide-coenzyme Q reductase (EC 1.6.5.2, 1.6.5.3, 1.6.5.9), encoded by VMUT_RS02735.
- Succinate + Ubiquinone-8 ⇌ Fumarate + Ubiquinol-8 in the cytosol. fumarate reductase complex (i.e. FRD, involved in anaerobic respiration, repressed in aerobic respiration) (EC 1.3.5.1, 1.3.99.1), encoded by VMUT_RS01350 or VMUT_RS06875 or (VMUT_RS01350 and VMUT_RS06865).

Carbon fixation in photosynthetic organisms
- D-fructose-6-phosphate + Glyceraldehyde3-phosphate ⇌ D-Xylulose5-phosphate + D-Erythrose4-phosphate in the cytosol. D-Fructose 6-phosphate:D-glyceraldehyde-3-phosphate glycolaldehyde transferase (EC 2.2.1.1), encoded by VMUT_RS07350.
- Glycerone-phosphate + D-Erythrose4-phosphate → Sedoheptulose 1,7-bisphosphate in the cytosol. Sedoheptulose 1,7-bisphosphate D-glyceraldehyde-3-phosphate-lyase (EC 4.1.2.-, 4.1.2.13), no gene assigned.

long-chain fatty acid activation
- ATP + CoA + ocdca → PPi + AMP + H+ + strcoa in the cytosol. acyl-coenzyme A ligase (EC 6.2.1.3), encoded by VMUT_RS11645 and VMUT_RS01910 and VMUT_RS00150 and VMUT_RS11635 and VMUT_RS00130 and VMUT_RS06635 and VMUT_RS07125 and VMUT_RS03515 and VMUT_RS09480.
- ATP + CoA + Myristic acid → PPi + AMP + H+ + Myristoyl-CoA in the cytosol. acyl-coenzyme A ligase (EC 6.2.1.3), encoded by VMUT_RS11645 and VMUT_RS01910 and VMUT_RS00150 and VMUT_RS11635 and VMUT_RS00130 and VMUT_RS06635 and VMUT_RS07125 and VMUT_RS03515 and VMUT_RS09480.

Central Metabolism
- CO2 + H+ + Succinyl-CoA + Reducedferredoxin ⇌ CoA + 2-Oxoglutarate + Oxidizedferredoxin in the cytosol. 2-oxoglutarate synthase (rev) (EC 1.2.7.3), encoded by (VMUT_RS06385 and VMUT_RS00175 and VMUT_RS03310 and VMUT_RS00800) or VMUT_RS00160 or (VMUT_RS09805 and VMUT_RS00170 and VMUT_RS03305 and VMUT_RS00795) or VMUT_RS00165.

Carbon fixation pathways in prokaryotes
- Fumarate + FADH2 → FAD + Succinate + H+ in the cytosol. Succinate:(acceptor) oxidoreductase (EC 1.3.99.1), encoded by VMUT_RS06875 or (VMUT_RS01350 and VMUT_RS06865).

Styrene degradation
- H2O + Acrylamide → NH3 + Acrylate in the cytosol. AMID5 (EC 3.5.1.4), encoded by VMUT_RS02275.

arsenic detoxification (mammals)
- Arsenite [cytosol] ⇌ Arsenite [extracellular space]. arsenite transporter via uniport, encoded by VMUT_RS00690.

superpathway of histidine, purine, and pyrimidine biosynthesis
- S-Dihydroorotate + Ubiquinone-8 → Orotate + Ubiquinol-8 in the cytosol. (S)-dihydroorotate:quinone oxidoreductase (EC 1.3.3.1, 1.3.5.2), encoded by VMUT_RS10200.

Tryptophan metabolism
- H2O + Indole-3-acetamide → NH3 + Indoleacetate in the cytosol. Indole-3-acetamide amidohydrolase (EC 3.5.1.4), encoded by VMUT_RS02275.

sedoheptulose bisphosphate bypass
- ATP + Sedoheptulose7-phosphate ⇌ ADP + H+ + Sedoheptulose 1,7-bisphosphate in the cytosol. ATP:Sedoheptulose 7-phosphate 1-phosphotransferase (EC 2.7.1.11), encoded by VMUT_RS06545.

superpathway of purine nucleotides de novo biosynthesis II
- ATP + Formate + GAR → ADP + Phosphate + H+ + N-Formyl-GAR in the cytosol. glycinamide ribonucleotide transformylase (EC 2.1.2.-), encoded by purT.

Fatty acid activation
- ATP + CoA + octadecenoate ⇌ PPi + AMP + Octadecenoyl-CoA in the cytosol. fatty-acid--CoA ligase (octadecenoate), encoded by VMUT_RS11645 and VMUT_RS01910 and VMUT_RS00150 and VMUT_RS11635 and VMUT_RS00130 and VMUT_RS06635 and VMUT_RS07125 and VMUT_RS03515 and VMUT_RS09480.

Lipid A-core biosynthesis (E. coli K-12)
- 3 H+ + kdo2-lipid a + ADP-L-glycero-D-manno-heptose → ADP + heptosyl-kdo2-lipidA in the cytosol. heptosyltransferase I (LPS core synthesis) (EC 2.4.-.-), no gene assigned.
- ADP-L-glycero-D-manno-heptose + heptosyl-kdo2-lipidA → ADP + heptosyl-heptosyl-kdo2-lipidA in the cytosol. heptosyltransferase II (LPS core synthesis) (EC 2.-.-.-), no gene assigned.

Caffeine metabolism
- H2O + NADP + Formaldehyde + XAN → NADPH + O2 + H+ + 1-Methylxanthine in the cytosol. rxn07760 (EC 1.13.12.-), no gene assigned.
- H2O + NADP + Formaldehyde + 1-Methylxanthine → NADPH + O2 + H+ + Theophylline in the cytosol. rxn07766 (EC 1.13.12.-), no gene assigned.

Nucleotide Metabolism
- ADP + PPi → AMP + Triphosphate in the cytosol. adenylate kinase (Inorganic triphosphate), no gene assigned.

Fatty acid synthesis
- 8 H2O + 16 NADP + 7 CO2 + 7 ACP + Octadecanoyl-ACP → 16 NADPH + 15 H+ + Acetoacetyl-ACP + 7 Malonyl-acyl-carrierprotein- in the cytosol. Fatty acid biosynthesis (n-C18:0), no gene assigned.

Nitrogen metabolism
- H2O + CO2 → H+ + H2CO3 in the cytosol. carbonate hydro-lyase (carbon-dioxide-forming) (EC 4.2.1.1), no gene assigned.

Fatty Acid Metabolism
- 7 H2O + ATP + 7 NAD + 8 CoA + 6 FAD + hexadecenoate → 7 NADH + PPi + AMP + 8 Acetyl-CoA + 2 H+ + 6 FADH2 in the cytosol. Fatty acid oxidation (n-C16:1), no gene assigned.

Nucleotide Salvage Pathway
- PPi + 2 H+ + dTMP → H2O + TTP in the cytosol. Nucleoside triphosphate pyrophosphorylase (dttp) (EC 3.6.1.-), no gene assigned.

Ascorbate and aldarate metabolism
- Pyruvate + Tartronate semialdehyde → 5-Dehydro-4-deoxy-D-glucarate in the cytosol. 5-Dehydro-4-deoxy-D-glucarate tartronate-semialdehyde-lyase (EC 4.1.2.20), no gene assigned.
- H+ + 5-Dehydro-4-deoxy-D-glucarate → H2O + CO2 + 2,5-Dioxopentanoate in the cytosol. 5-Dehydro-4-deoxy-D-glucarate hydro-lyase (decarboxylating) (EC 4.2.1.41), no gene assigned.

Teichoic acid biosynthesis
- Isopentenyldiphosphate + all-trans-Hexaprenyl diphosphate → PPi + H+ + all-trans-Heptaprenyl diphosphate in the cytosol. trans-hexaprenyltranstransferase (EC 2.5.1.-, 2.5.1.30), no gene assigned.

superpathway of (Kdo)2-lipid A biosynthesis
- D-Ribulose5-phosphate → D-Arabinose5-phosphate in the cytosol. D-arabinose-5-phosphate aldose-ketose-isomerase (EC 5.3.1.13), no gene assigned.

L-lysine biosynthesis I
- Pyruvate + L-Aspartate4-semialdehyde → 2 H2O + H+ + Dihydrodipicolinate in the cytosol. L-Aspartate-4-semialdehyde hydro-lyase (adding pyruvate and cyclizing) (EC 4.2.1.52), no gene assigned.

Channel-type facilitator
- H+ [cytosol] + K+ [extracellular space] → H+ [extracellular space] + K+ [cytosol]. potassium transport out via proton antiport (EC 2.A.37.-.-), no gene assigned.

Toluene degradation
- H2O + NADP + p-Hydroxybenzaldehyde → NADPH + 2 H+ + 4-Hydroxybenzoate in the cytosol. 4-Hydroxybenzaldehyde:NADP+ oxidoreductase (EC 1.2.1.7), no gene assigned.

Cell Envelope Biosynthesis
- ACP + tetradecenoate → H2O + Tetradecenoyl-ACP in the cytosol. fatty-acyl-ACP hydrolase (EC 3.1.2.14), no gene assigned.

Threonine and Lysine Metabolism
- NADPH + NH3 + 2 H+ + tetrahydrodipicolinate → NADP + meso-2,6-Diaminopimelate in the cytosol. diaminopimelate dehydrogenase, no gene assigned.

D-Alanine metabolism
- ATP + 2 D-Alanine → ADP + Phosphate + H+ + Ala-Ala in the cytosol. D-AlanineD-Alanine ligase (ADP-forming) (EC 6.3.2.4), no gene assigned.